MapMan bin: RNA biosynthesis > RNA polymerase II-dependent transcription > RNA polymerase-II phosphorylation/dephosphorylation > CTDK-I protein kinase complex
Species: Pisum sativum
Database: MapMan bin assignment (PLAZA 5.0)
Identifier: 15.3.2.1
Parent bin: RNA biosynthesis > RNA polymerase II-dependent transcription > RNA polymerase-II phosphorylation/dephosphorylation
Child terms with annotated genes: RNA biosynthesis > RNA polymerase II-dependent transcription > RNA polymerase-II phosphorylation/dephosphorylation > CTDK-I protein kinase complex > catalytic component CDKC-1/CTK1 (1); RNA biosynthesis > RNA polymerase II-dependent transcription > RNA polymerase-II phosphorylation/dephosphorylation > CTDK-I protein kinase complex > T-class cyclin regulatory component (2)

RNA biosynthesis > RNA polymerase II-dependent transcription > RNA polymerase-II phosphorylation/dephosphorylation > CTDK-I protein kinase complex > catalytic component CDKC-1/CTK1 (1):
Psat2g073000

RNA biosynthesis > RNA polymerase II-dependent transcription > RNA polymerase-II phosphorylation/dephosphorylation > CTDK-I protein kinase complex > T-class cyclin regulatory component (2):
- Psat1g013160
- Psat7g132800
